Clusters of the STRING functional association network
Organism: Vibrio scophthalmi
Each line gives the genes, then the name.

ANS86694.1, ANS86695.1, ANS86696.1, ANS86697.1, ANS86700.1, dnaQ-2, ANS87262.1, ANS87263.1, ANS87264.1, ANS87510.1, ANS87511.1 -> Mixed, incl. Putative nucleotidyltransferase DUF294, and Exonuclease domain in DNA-polymerase alpha and epsilon chain, ribonuclease T and other exonucleases
ANS86700.1, dnaQ-2, ANS87262.1, ANS87263.1, ANS87510.1, ANS87511.1 -> Putative nucleotidyltransferase DUF294, and Exonuclease domain in DNA-polymerase alpha and epsilon chain, ribonuclease T and other exonucleases
ANS88051.1, ANS88052.1, ANS88053.1, ANS88054.1, ANS88055.1, ANS88056.1, ANS88057.1 -> BCCT transporter family, and Signal
ANS85711.1, ANS85712.1, ANS85713.1, ANS85714.1, ANS85715.1, ANS87593.1, ANS87594.1, ANS87595.1, ANS87596.1, ANS87597.1, ANS87598.1 -> Mostly uncharacterized, incl. BspA type Leucine rich repeat region (6 copies), and Helix-turn-helix XRE-family like proteins
ANS87594.1, ANS87595.1, ANS87596.1, ANS87597.1, ANS87598.1 -> Mixed, incl. Intramolecular oxidoreductase activity, interconverting aldoses and ketoses
ANS85711.1, ANS85712.1, ANS85713.1, ANS85714.1, ANS85715.1 -> Mixed, incl. BspA type Leucine rich repeat region (6 copies), and Bacterial regulatory proteins, tetR family
ANS87586.1, ANS87587.1, ANS87588.1, ANS87589.1, ANS87590.1, ANS87591.1 -> Mostly uncharacterized, incl. Intramolecular oxidoreductase activity, interconverting aldoses and ketoses
ANS86909.1, ANS86910.1, ANS86911.1, ANS86912.1, ANS86913.1, ANS86914.1, ANS86921.1, ANS86922.1, ANS86923.1, ANS86924.1, ANS86925.1, ANS86926.1, ANS86927.1, ANS86928.1, ANS86929.1, ANS86930.1, ANS86931.1, ANS86932.1, ANS86933.1, ANS86934.1, ANS86935.1, ANS86936.1, ANS86937.1, ANS86938.1, ANS86939.1, ANS86940.1, ANS86941.1, ANS86942.1, ANS86943.1, ANS86944.1 -> Mostly uncharacterized, incl. Cell death, and Viral process
ANS86911.1, ANS86921.1, ANS86922.1, ANS86923.1, ANS86924.1, ANS86925.1, ANS86926.1, ANS86927.1, ANS86928.1, ANS86929.1, ANS86930.1, ANS86931.1, ANS86932.1, ANS86933.1, ANS86934.1, ANS86935.1, ANS86936.1, ANS86937.1, ANS86938.1, ANS86939.1, ANS86940.1, ANS86941.1, ANS86942.1, ANS86943.1, ANS86944.1 -> Mostly uncharacterized, incl. Cell death, and Protein processing
ANS86911.1, ANS86929.1, ANS86931.1, ANS86932.1, ANS86933.1, ANS86934.1, ANS86935.1, ANS86936.1, ANS86937.1, ANS86938.1, ANS86939.1, ANS86940.1, ANS86941.1, ANS86942.1, ANS86943.1, ANS86944.1 -> Mostly uncharacterized, incl. Cell death, and Translation initiation factor activity
clpP, clpX, lon, ANS85926.1, clpS -> ATPase, AAA-type, core, and Ribosomal protein L7/L12, C-terminal/adaptor protein ClpS-like
ANS86935.1, ANS86936.1, ANS86937.1, ANS86938.1, ANS86941.1, ANS86942.1, ANS86943.1, ANS86944.1 -> Uncharacterized
ANS86929.1, ANS86931.1, ANS86932.1, ANS86939.1, ANS86940.1 -> Mixed, incl. Cell death, and Translation initiation factor activity
ANS86921.1, ANS86922.1, ANS86923.1, ANS86924.1, ANS86925.1, ANS86926.1, ANS86927.1, ANS86928.1 -> Mostly uncharacterized, incl. Protein processing
ANS86909.1, ANS86910.1, ANS86912.1, ANS86913.1, ANS86914.1 -> Mixed, incl. Viral process, and DDE transposase sub-family
ANS85783.1, ANS85784.1, yciA, ANS85786.1, ANS85787.1, ANS86474.1, ANS86475.1, ANS86476.1, ANS86477.1, ANS86478.1, ANS86479.1, ANS86480.1, ANS86481.1, ANS86482.1, ANS86483.1, ANS86484.1, ANS87227.1, ANS87228.1, ANS87229.1 -> Mostly uncharacterized, incl. Long-chain fatty acyl-CoA binding, and Modulation of process of another organism
ANS86474.1, ANS86475.1, ANS86476.1, ANS86477.1, ANS86478.1, ANS86479.1, ANS86480.1, ANS86481.1, ANS86482.1, ANS86483.1, ANS86484.1 -> Mostly uncharacterized, incl. Modulation of process of another organism, and Bacterial type II and III secretion system protein
ANS86476.1, ANS86477.1, ANS86478.1, ANS86479.1, ANS86480.1 -> Uncharacterized
ANS85783.1, ANS85784.1, yciA, ANS85786.1, ANS85787.1 -> Mixed, incl. Long-chain fatty acyl-CoA binding, and Gram-negative-bacterium-type cell wall
ANS83870.1, ANS83871.1, ANS84884.1, ANS84885.1, ANS84895.1, ANS84896.1, ANS84897.1, ANS84898.1, ANS84899.1, ANS85677.1, ANS85678.1, ANS85679.1, ANS86876.1, ANS86877.1, ANS86878.1, ANS86879.1, ANS86880.1 -> Mostly uncharacterized, incl. Positive regulation of secretion, and Peptidase C39, bacteriocin processing
ANS83870.1, ANS83871.1, ANS84884.1, ANS84885.1, ANS85677.1, ANS85678.1, ANS85679.1, ANS86876.1, ANS86877.1, ANS86878.1, ANS86879.1, ANS86880.1 -> Mixed, incl. Positive regulation of secretion, and Peptidase C39, bacteriocin processing
ANS86876.1, ANS86877.1, ANS86878.1, ANS86879.1, ANS86880.1 -> Mixed, incl. Peptidase C39, bacteriocin processing, and Outer membrane protein/outer membrane enzyme PagP, beta-barrel
ANS84895.1, ANS84896.1, ANS84897.1, ANS84898.1, ANS84899.1 -> Mixed, incl. ABC transporters
ANS85296.1, ANS85297.1, ANS85506.1, ANS85507.1, ANS85508.1, ANS85509.1, ANS85583.1, ANS85584.1 -> Mixed, incl. LysE type translocator, and Carboxypeptidase Taq (M32) metallopeptidase
aroF, ANS85200.1, ANS85201.1, ANS85202.1, ANS85203.1, ANS85421.1, aroF-2, ANS85719.1, ANS85720.1, ANS85721.1, ANS87904.1, ANS87905.1, ANS87906.1, ANS87918.1 -> Mixed, incl. DAHP synthase, class 1, and UPF0234-like, C-terminal
ANS85200.1, ANS85201.1, ANS85202.1, ANS85203.1, ANS85719.1, ANS85720.1, ANS85721.1 -> Mixed, incl. Listeria monocytogenes entry into host cells
ANS85274.1, ANS85275.1, ANS85276.1, ANS85277.1, ANS85278.1 -> Mixed, incl. FlgT, N-terminal domain superfamily, and Signal
sod2, ANS85282.1, ppiB, ANS87362.1, ANS87472.1 -> Mixed, incl. Superoxide dismutase activity, and Peptidyl-proline modification
ANS84414.1, ANS84415.1, ANS84416.1, ANS84417.1, ANS84418.1 -> Integrase-like, catalytic domain superfamily, and Protein of unknown function DUF262
ANS88046.1, ANS88047.1, ANS88048.1, ANS88049.1, ANS88050.1 -> Signal
ANS83906.1, ANS83922.1, ANS84248.1, ANS84729.1, ANS84848.1, trxB, msrA-2, ANS85931.1, ANS85932.1, msrB, prdX, msrA-3, trxC, msrA-4 -> Thioredoxin domain, and Peptide methionine sulphoxide reductase MsrA domain
ANS87743.1, ANS87744.1, ANS87745.1, ANS87746.1, ANS87747.1 -> Uncharacterized
ANS83906.1, ANS83922.1, ANS84248.1, ANS84729.1, trxB, prdX -> Cell redox homeostasis
msrA-2, ANS85931.1, ANS85932.1, msrB, msrA-3, msrA-4 -> Peptide methionine sulphoxide reductase MsrA domain, and DsbD gamma
cyaY, nfuA, djlA, iscR, iscS, ANS84596.1, ANS84597.1, hscB, hscA, ANS84600.1, ANS84601.1, ANS86253.1 -> Iron-sulfur cluster assembly, and Co-chaperone DjlA, N-terminal
ANS84597.1, hscB, hscA, ANS84600.1, ANS84601.1 -> Iron-sulfur cluster assembly
ANS84745.1, copA, zntA, ANS86710.1, sod1 -> Heavy-metal-associated, conserved site, and Superoxide dismutase activity
ANS84959.1, ihfB, ihfA, csrA, ANS88026.1 -> Histone-like DNA-binding protein, and Positive regulation of translation
nudE, apaH, ANS85554.1, ANS86193.1, mutT, nudF, ANS86638.1, ANS86719.1, ANS86979.1, deaD-2, ANS87225.1, ANS87226.1, nnrE, ANS87313.1, ANS87513.1, rhlE, ANS87661.1, rhlE-2, ANS88014.1 -> Mixed, incl. NUDIX hydrolase, conserved site, and Nucleotide-binding alpha-beta plait domain superfamily
nudE, mutT, nudF, deaD-2, ANS87225.1, ANS87226.1, nnrE, ANS87313.1, ANS87661.1, rhlE-2 -> Mixed, incl. NUDIX hydrolase, conserved site, and Ribonuclease II/R
